A KEGG organism pathway
Organism: Mucilaginibacter gotjawali (Prokaryotes > Bacteria > Bacteroidota > Mucilaginibacter)
Projected from a reference pathway through KEGG orthologs, so not all of it need apply to this organism.

## Reaction sequence 1 (genes listed for only part of it)
1) Phosphoenolpyruvate + D-Erythrose 4-phosphate => 2-Dehydro-3-deoxy-D-arabino-heptonate 7-phosphate. Reaction R01826. No gene is listed for this step.
2) 2-Dehydro-3-deoxy-D-arabino-heptonate 7-phosphate => 3-Dehydroquinate. 2-Dehydro-3-deoxy-D-arabino-heptonate 7-phosphate <=> 3-Dehydroquinate + Orthophosphate (R03083, EC 4.2.3.4). Catalysed by 3-dehydroquinate synthase: aroB (MgSA37_01927).
3) 3-Dehydroquinate <=> 3-Dehydroshikimate. 3-Dehydroquinate <=> 3-Dehydroshikimate + H2O (R03084, EC 4.2.1.10). Catalysed by 3-dehydroquinate dehydratase II: aroQ (MgSA37_02758).
4) 3-Dehydroshikimate <=> Shikimate. Reaction R02413. No gene is listed for this step.
5) Shikimate => Shikimate 3-phosphate. ATP + Shikimate <=> ADP + Shikimate 3-phosphate (R02412, EC 2.7.1.71). Catalysed by shikimate kinase: aroK (MgSA37_01458).
6) Shikimate 3-phosphate <=> 5-O-(1-Carboxyvinyl)-3-phosphoshikimate. Phosphoenolpyruvate + Shikimate 3-phosphate <=> Orthophosphate + 5-O-(1-Carboxyvinyl)-3-phosphoshikimate (R03460, EC 2.5.1.19). Catalysed by 3-phosphoshikimate 1-carboxyvinyltransferase: aroA (MgSA37_01941).
7) 5-O-(1-Carboxyvinyl)-3-phosphoshikimate => Chorismate. 5-O-(1-Carboxyvinyl)-3-phosphoshikimate <=> Chorismate + Orthophosphate (R01714, EC 4.2.3.5). Catalysed by chorismate synthase: aroC (MgSA37_01942).

## Reaction sequence 2
1) Chorismate <=> Prephenate (R01715, EC 5.4.99.5). Catalysed by chorismate mutase: MgSA37_04069; chorismate mutase: aroF (MgSA37_01940).
2) Prephenate => Phenylpyruvate. Prephenate <=> Phenylpyruvate + H2O + CO2 (R01373, EC 4.2.1.51). Catalysed by prephenate dehydratase: pheA (MgSA37_01939).
3) Phenylpyruvate <=> L-Phenylalanine. L-Phenylalanine + 2-Oxoglutarate <=> Phenylpyruvate + L-Glutamate (R00694, EC 2.6.1.1, 2.6.1.9). Catalysed by aspartate aminotransferase: aspC (MgSA37_02276), MgSA37_02620; histidinol-phosphate aminotransferase: hisC (MgSA37_02405).

## Reaction sequence 3
1) Chorismate <=> Prephenate. Reaction R01715 (MgSA37_04069, aroF), as in step 1 of reaction sequence 2.
2) Prephenate <=> 3-(4-Hydroxyphenyl)pyruvate. Prephenate + NADP+ <=> 3-(4-Hydroxyphenyl)pyruvate + CO2 + NADPH + H+ (R01730, EC 1.3.1.13). Catalysed by prephenate dehydrogenase (NADP+): tyrA (MgSA37_01016).
3) 3-(4-Hydroxyphenyl)pyruvate <=> L-Tyrosine. L-Tyrosine + 2-Oxoglutarate <=> 3-(4-Hydroxyphenyl)pyruvate + L-Glutamate (R00734, EC 2.6.1.1, 2.6.1.9). Catalysed by aspartate aminotransferase: aspC, MgSA37_02620; histidinol-phosphate aminotransferase: hisC.

## Further reactions
* Anthranilate <=> N-(5-Phospho-D-ribosyl)anthranilate. N-(5-Phospho-D-ribosyl)anthranilate + Diphosphate <=> Anthranilate + 5-Phospho-alpha-D-ribose 1-diphosphate (R01073, EC 2.4.2.18). Catalysed by anthranilate phosphoribosyltransferase: trpD (MgSA37_02362).
* N-(5-Phospho-D-ribosyl)anthranilate <=> 1-(2-Carboxyphenylamino)-1-deoxy-D-ribulose 5-phosphate (R03509, EC 5.3.1.24). Catalysed by phosphoribosylanthranilate isomerase: trpF (MgSA37_02361).
* Indoleglycerol phosphate <=> L-Tryptophan. L-Serine + Indoleglycerol phosphate <=> L-Tryptophan + D-Glyceraldehyde 3-phosphate + H2O (R02722, EC 4.2.1.20). Catalysed by tryptophan synthase alpha chain: trpA (MgSA37_02359); tryptophan synthase beta chain: trpB (MgSA37_02360).
* L-Arogenate => L-Phenylalanine. L-Arogenate <=> L-Phenylalanine + H2O + CO2 (R00691, EC 4.2.1.51). Catalysed by prephenate dehydratase: pheA.
* Indoleglycerol phosphate <=> Indole. Indoleglycerol phosphate <=> Indole + D-Glyceraldehyde 3-phosphate (R02340, EC 4.2.1.20). Catalysed by tryptophan synthase alpha chain: trpA; tryptophan synthase beta chain: trpB.
* Indole => L-Tryptophan. L-Serine + Indole <=> L-Tryptophan + H2O (R00674, EC 4.2.1.20). Catalysed by tryptophan synthase alpha chain: trpA; tryptophan synthase beta chain: trpB.
* L-Phenylalanine => L-Tyrosine. Tetrahydrobiopterin + L-Phenylalanine + Oxygen <=> Dihydrobiopterin + L-Tyrosine + H2O (R01795, EC 1.14.16.1). Catalysed by phenylalanine-4-hydroxylase: phhA (MgSA37_01599).

This pathway is Phenylalanine, tyrosine and tryptophan biosynthesis - Mucilaginibacter gotjawali.
KEGG pathway mgot00400
Class: Metabolism > Amino acid metabolism
